A KEGG organism pathway
Organism: Chitinophaga sancti (Prokaryotes > Bacteria > Bacteroidota > Chitinophaga)
Genes are placed on KEGG's reference pathway by orthology. The organism may not use every step.

Reaction sequence 1
1. Chorismate => 3-[(1-Carboxyvinyl)oxy]benzoate. Chorismate <=> 3-[(1-Carboxyvinyl)oxy]benzoate + H2O (R10666, EC 4.2.1.151). Catalysed by chorismate dehydratase: SIO70_20905.
2. 3-[(1-Carboxyvinyl)oxy]benzoate => 6-Amino-6-deoxyfutalosine. S-Adenosyl-L-methionine + 3-[(1-Carboxyvinyl)oxy]benzoate + H2O <=> 6-Amino-6-deoxyfutalosine + L-Methionine + HCO3- (R10667, EC 2.5.1.120). Catalysed by aminodeoxyfutalosine synthase: mqnE (SIO70_18565).
3. 6-Amino-6-deoxyfutalosine => Futalosine. 6-Amino-6-deoxyfutalosine + H2O <=> Futalosine + Ammonia (R10695, EC 3.5.4.40). Catalysed by aminodeoxyfutalosine deaminase: SIO70_03665.
4. Futalosine => Dehypoxanthine futalosine. Futalosine + H2O <=> Dehypoxanthine futalosine + Hypoxanthine (R08587, EC 3.2.2.26). Catalysed by futalosine hydrolase: mqnB (SIO70_31655).
5. Dehypoxanthine futalosine => Cyclic dehypoxanthine futalosine. Dehypoxanthine futalosine + S-Adenosyl-L-methionine <=> Cyclic dehypoxanthine futalosine + 5'-Deoxyadenosine + L-Methionine (R08588, EC 1.21.98.1). Catalysed by cyclic dehypoxanthinyl futalosine synthase: mqnC (SIO70_04870).
6. Cyclic dehypoxanthine futalosine => 1,4-Dihydroxy-6-naphthoate. Cyclic dehypoxanthine futalosine <=> 1,4-Dihydroxy-6-naphthoate + Glycerone (R08589, EC 4.1.99.29). Catalysed by 5,8-dihydroxy-2-naphthoate synthase: SIO70_31660.

Further reactions
1,4-Dihydroxy-2-naphthoyl-CoA => 1,4-Dihydroxy-2-naphthoate. 1,4-Dihydroxy-2-naphthoyl-CoA + H2O <=> 1,4-Dihydroxy-2-naphthoate + CoA (R07262, EC 3.1.2.28). Catalysed by 1,4-dihydroxy-2-naphthoyl-CoA hydrolase: SIO70_27435.
4-Hydroxybenzoate + all-trans-Polyprenyl diphosphate => 4-Hydroxy-3-polyprenylbenzoate. all-trans-Polyprenyl diphosphate + 4-Hydroxybenzoate <=> 4-Hydroxy-3-polyprenylbenzoate + Diphosphate (R05000, EC 2.5.1.39). Catalysed by 4-hydroxybenzoate polyprenyltransferase: SIO70_10900.
2-Methoxy-6-all-trans-polyprenyl-1,4-benzoquinol => 5-Methoxy-2-methyl-3-(all-trans-polyprenyl)benzene-1,4-diol. S-Adenosyl-L-methionine + 2-Methoxy-6-all-trans-polyprenyl-1,4-benzoquinol <=> S-Adenosyl-L-homocysteine + 5-Methoxy-2-methyl-3-(all-trans-polyprenyl)benzene-1,4-diol (R09737, EC 2.1.1.201). Catalysed by demethylmenaquinone methyltransferase / 2-methoxy-6-polyprenyl-1,4-benzoquinol methylase: ubiE (SIO70_32285).
Demethylmenaquinol => Menaquinol. Demethylmenaquinol + S-Adenosyl-L-methionine <=> Menaquinol + S-Adenosyl-L-homocysteine (R09736, EC 2.1.1.163). Catalysed by demethylmenaquinone methyltransferase / 2-methoxy-6-polyprenyl-1,4-benzoquinol methylase: ubiE.
4-Hydroxy-3-polyprenylbenzoate => 2-Polyprenylphenol. 2-Polyprenylphenol + CO2 <=> 4-Hydroxy-3-polyprenylbenzoate (R04985, EC 4.1.1.98). Catalysed by 4-hydroxy-3-polyprenylbenzoate decarboxylase: SIO70_23420; flavin prenyltransferase: SIO70_12670, SIO70_16100.
Phylloquinone => Phylloquinol. Phylloquinone + NADH + H+ <=> Phylloquinol + NAD+ (R03816, EC 1.6.5.2). Catalysed by NAD(P)H dehydrogenase (quinone): SIO70_19560, SIO70_27160.
Menaquinone => Menaquinol. Menaquinone + H+ + NADH <=> Menaquinol + NAD+ (R02964, EC 1.6.5.2). Catalysed by NAD(P)H dehydrogenase (quinone): SIO70_19560, SIO70_27160.
3-(4-Hydroxyphenyl)pyruvate => Homogentisate. 3-(4-Hydroxyphenyl)pyruvate + Oxygen <=> Homogentisate + CO2 (R02521, EC 1.13.11.27). Catalysed by 4-hydroxyphenylpyruvate dioxygenase: hppD (SIO70_17235).
2-Polyprenyl-6-methoxy-1,4-benzoquinone + S-Adenosyl-L-methionine <=> 2-Polyprenyl-3-methyl-6-methoxy-1,4-benzoquinone + S-Adenosyl-L-homocysteine (R08774). Catalysed by demethylmenaquinone methyltransferase / 2-methoxy-6-polyprenyl-1,4-benzoquinol methylase: ubiE.

The pathway described above: Ubiquinone and other terpenoid-quinone biosynthesis - Chitinophaga sancti
KEGG pathway csac00130
Class: Metabolism > Metabolism of cofactors and vitamins

Modules complete in this genome
Menaquinone biosynthesis, futalosine pathway (M00930)
